Organism: Homo sapiens

Predicted complexes listed under this subunit:
1. [this subunit], NGRN [hu.MAP3]
2. ACOT4, [this subunit] [hu.MAP3]
3. ACOT4, [this subunit], CDKN2AIP [hu.MAP3]
4. RPUSD3, ACOT4, [this subunit], NGRN [hu.MAP3]

Subunit: MTERF3